Pseudomonas chlororaphis ATCC 17411

Carbohydrate-active enzymes of this genome, by CAZy family (locus or protein name [GenBank protein]).
Taxonomy ID: 587753
Lineage: cellular organisms; Bacteria; Pseudomonadati; Pseudomonadota; Gammaproteobacteria; Pseudomonadales; Pseudomonadaceae; Pseudomonas; group; Pseudomonas chlororaphis
Glycoside Hydrolases (GH) in 42 proteins; GlycosylTransferases (GT) in 49 proteins; Polysaccharide Lyases (PL) in 4 proteins; Carbohydrate Esterases (CE) in 4 proteins; Auxiliary Activitys (AA) in 3 proteins; Carbohydrate-Binding Modules (CBM) in 11 proteins

GH3 (2): PUP78_07885 (BglX) [WDH72788.1]; PUP78_11130 (NagZ) [WDH74493.1]
GH13 (4): PUP78_27155 (TreC) [WDH70272.1]; PUP78_15635 [WDH74266.1]; PUP78_15640 (TreS) [WDH74267.1]; PUP78_15680 [WDH74275.1]
GH17 (1): PUP78_09890 [WDH73176.1]
GH17+GT2 (1): PUP78_06820 [WDH72589.1]
GH18 (1): PUP78_17850 [WDH68512.1]
GH18+CBM12 (1): PUP78_11560 [WDH73488.1]
GH19 (4): PUP78_07255 [WDH72671.1]; PUP78_14490 [WDH74050.1]; PUP78_08855 [WDH72976.1]; PUP78_08525 [WDH72912.1]
GH23 (5): PUP78_23675 [WDH69618.1]; PUP78_19715 [WDH68871.1]; PUP78_06380 (MltF) [WDH72503.1]; PUP78_11060 [WDH73402.1]; PUP78_12755 [WDH73713.1]
GH23+CBM50+CBM50 (1): PUP78_15080 [WDH74161.1]
GH24 (1): PUP78_19950 [WDH68916.1]
GH39 (1): PUP78_29050 [WDH70623.1]
GH50 (1): PUP78_07565 [WDH72727.1]
GH68 (1): PUP78_27510 [WDH70340.1]
GH73 (1): PUP78_09375 (FlgJ) [WDH73075.1]
GH77 (1): PUP78_15685 (MalQ) [WDH74276.1]
GH102 (1): PUP78_31415 [WDH71069.1]
GH103 (2): PUP78_29830 [WDH70768.1]; PUP78_29865 (MltB) [WDH70775.1]
GH186 (2): PUP78_03125 [WDH71888.1]; PUP78_06575 [WDH72541.1]
GHnc (7): PUP78_26065 [WDH70062.1]; PUP78_02330 [WDH71739.1]; PUP78_20800 [WDH69078.1]; PUP78_20145 [WDH68953.1]; PUP78_16315 [WDH74398.1]; PUP78_10365 (MltG) [WDH73265.1]; PUP78_29860 [WDH70774.1]
GT2 (10): PUP78_27020 [WDH70245.1]; PUP78_01975 (PgaC) [WDH71670.1]; PUP78_03130 (MdoH) [WDH71889.1]; PUP78_03435 [WDH71949.1]; PUP78_16405 [WDH74415.1]; PUP78_29030 [WDH74599.1]; PUP78_16520 (ArnC) [WDH74438.1]; PUP78_16260 [WDH74388.1]; PUP78_16265 [WDH74389.1]; PUP78_06170 (Alg8) [WDH74471.1]
GT2+GT2 (2): PUP78_09430 [WDH73085.1]; PUP78_09390 [WDH73078.1]
GT4 (16): PUP78_00810 [WDH71450.1]; PUP78_00835 [WDH71455.1]; PUP78_00815 [WDH71451.1]; PUP78_29055 [WDH70624.1]; PUP78_29060 [WDH70625.1]; PUP78_03575 [WDH71977.1]; PUP78_03605 [WDH71983.1]; PUP78_00840 [WDH71456.1]; PUP78_26395 [WDH70122.1]; PUP78_03630 [WDH71988.1]; PUP78_29045 [WDH70622.1]; PUP78_00830 [WDH71454.1]; PUP78_23830 [WDH69648.1]; PUP78_23800 [WDH69642.1]; PUP78_16275 [WDH74521.1]; PUP78_05770 [WDH74467.1]
GT5 (1): PUP78_15695 (GlgA) [WDH74278.1]
GT9 (2): PUP78_03570 (WaaC) [WDH71976.1]; PUP78_03565 (WaaF) [WDH71975.1]
GT19 (1): PUP78_06935 (LpxB) [WDH74474.1]
GT28 (1): PUP78_27750 (MurG) [WDH70387.1]
GT30 (1): PUP78_03690 (WaaA) [WDH71998.1]
GT35 (1): PUP78_03020 [WDH71868.1]
GT51 (4): PUP78_28835 (MrcB) [WDH70582.1]; PUP78_31730 (MtgA) [WDH71130.1]; PUP78_04390 (PbpC) [WDH72131.1]; PUP78_03280 [WDH74453.1]
GT73 (1): PUP78_30850 [WDH70959.1]
GT83 (1): PUP78_16505 (ArnT) [WDH74435.1]
GT104 (1): PUP78_23560 (EarP) [WDH69598.1]
GT119 (1): PUP78_29870 (RodA) [WDH74604.1]
GT121 (2): PUP78_03640 [WDH71989.1]; PUP78_16270 [WDH74390.1]
GTnc (3): PUP78_03620 [WDH71986.1]; PUP78_17980 [WDH68538.1]; PUP78_09450 (PseG) [WDH73089.1]
PL5 (1): PUP78_06140 [WDH72458.1]
PL7 (1): PUP78_31360 [WDH71058.1]
PL8 (1): PUP78_20020 [WDH68930.1]
PLnc (1): PUP78_23805 [WDH69643.1]
CE4 (1): PUP78_24170 (PuuE) [WDH69713.1]
CE4+GH153 (1): PUP78_01970 (PgaB) [WDH71669.1]
CE9 (1): PUP78_06410 (NagA) [WDH72509.1]
CE11 (1): PUP78_27720 (LpxC) [WDH70381.1]
AA10 (2): PUP78_17855 [WDH68513.1]; PUP78_11555 [WDH73487.1]
AA10+CBM73 (1): PUP78_28360 (GbpA) [WDH70495.1]
CBM48+GH13 (3): PUP78_15670 (GlgX) [WDH74273.1]; PUP78_15690 (TreZ) [WDH74277.1]; PUP78_15645 (GlgB) [WDH74268.1]
CBM50 (5): PUP78_01185 [WDH71518.1]; PUP78_02590 (LysM) [WDH71787.1]; PUP78_28060 [WDH70440.1]; PUP78_07020 [WDH72626.1]; PUP78_03825 [WDH74457.1]